L-arginine biosynthesis in Rhizoctonia solani AG-1 IA

Class: Amino-acid biosynthesis. Proteins placed by automatic annotation (unreviewed entries).

Sub-pathway: N(2)-acetyl-L-ornithine from L-glutamate
Step 1 of 4: amino-acid N-acetyltransferase (EC 2.3.1.1). Genes: AG1IA_07533 (L8WNT5)
  L-glutamate + acetyl-CoA = N-acetyl-L-glutamate + CoA + H(+) [RHEA:24292]
Step 1 of 4: amino-acid N-acetyltransferase (EC 2.3.1.1); glutamate N-acetyltransferase (EC 2.3.1.35). Genes: AG1IA_01721 (L8X571)
  L-glutamate + acetyl-CoA = N-acetyl-L-glutamate + CoA + H(+) [RHEA:24292]
  N(2)-acetyl-L-ornithine + L-glutamate = N-acetyl-L-glutamate + L-ornithine [RHEA:15349]
Step 2 of 4: acetylglutamate kinase (EC 2.7.2.8). Genes: AG1IA_06715 (L8WR74)
  N-acetyl-L-glutamate + ATP = N-acetyl-L-glutamyl 5-phosphate + ADP [RHEA:14629]

Not placed at a step:
Other members. Genes: AG1IA_02434 (L8WZY0)
